A KEGG organism pathway
Organism: Leptopilina boulardi (Eukaryotes > Animals > Insects > Hymenoptera)
Projected from a reference pathway through KEGG orthologs, so not all of it need apply to this organism.
Only part of this genome's gene assignments is listed here.

Reactions:
* Thiamin monophosphate => Thiamine. Thiamin monophosphate + H2O <=> Thiamine + Orthophosphate (R02135, EC 3.1.3.2). Catalysed by low molecular weight phosphotyrosine protein phosphatase: 127284551, 127284957.
* Thiamine => Thiamin diphosphate. ATP + Thiamine <=> AMP + Thiamin diphosphate (R00619, EC 2.7.6.2). Catalysed by thiamine pyrophosphokinase: 127289613.
* Thiamin diphosphate => Thiamin monophosphate. Thiamin diphosphate + H2O <=> Thiamin monophosphate + Orthophosphate (R00615, EC 3.6.1.15). Catalysed by nucleoside-triphosphatase: 127277880.
* [Enzyme]-cysteine + L-Cysteine => [Enzyme]-S-sulfanylcysteine. [Enzyme]-cysteine + L-Cysteine <=> [Enzyme]-S-sulfanylcysteine + L-Alanine (R07460, EC 2.8.1.7). Catalysed by cysteine desulfurase: Nfs1 (127277955).

This pathway is Thiamine metabolism - Leptopilina boulardi.
KEGG pathway lbd00730
Class: Metabolism > Metabolism of cofactors and vitamins
